Organism: Austrofundulus limnaeus. Proteins placed by automatic annotation (unreviewed entries).

Member: aminocarboxymuconate-semialdehyde decarboxylase (EC 4.1.1.45). Genes: acmsd (A0A2I4CK10)
  (2Z,4Z)-2-amino-3-carboxymuconate 6-semialdehyde + H(+) = 2-aminomuconate 6-semialdehyde + CO2 [RHEA:16557]

Pathway: quinolate metabolism (secondary metabolite metabolism) in Austrofundulus limnaeus.
